Murein Recycling in Paraglaciecola arctica BSs20135
Subsystem of EMBL GEMs Paraglaciecola arctica BSs20135, a genome-scale metabolic model of Paraglaciecola arctica BSs20135. It holds 26 reactions and 19 genes.
The model file names no subsystems; reactions are grouped by the subsystem or pathway that their identifiers have in BiGG, VMH, KEGG or MetaCyc, so a group may be only a fragment of its pathway.

1. Murein D,D-endopeptidase (murein5px4p) (periplasm) (MDDEP3pp)
   H2O + Two disacharide linked murein units, pentapeptide crosslinked tetrapeptide (A2pm->D-ala) (middle of chain) => Two linked disacharide pentapeptide and tetrapeptide murein units (uncrosslinked, middle of chain)  (periplasm)
   Genes: WP_081587519.1

2. Murein D,D-endopeptidase (murein4px4px4p) (periplasm) (MDDEP4pp)
   H2O + Three disacharide linked murein units (tetrapeptide crosslinked tetrapeptide (A2pm->D-ala) & tetrapeptide corsslinked tetrapeptide (A2pm->D-ala)) (middle of chain) => Three disacharide linked murein units (tetrapeptide crosslinked tetrapeptide (A2pm->D-ala), one uncrosslinked tetrapaptide) (middle of chain)  (periplasm)
   Genes: WP_081587519.1

3. Murein lytic transglycosylase (murein4px4p4p) (periplasm) (MLTGY4pp)
   Three disacharide linked murein units (tetrapeptide crosslinked tetrapeptide (A2pm->D-ala), one uncrosslinked tetrapaptide) (middle of chain) => N-Acetyl-D-glucosamine(anhydrous)N-Acetylmuramyl-tetrapeptide + Two disacharide linked murein units, tetrapeptide corsslinked tetrapeptide (A2pm->D-ala) (middle of chain)  (periplasm)
   Genes: WP_007617516.1 or WP_007623866.1 or WP_039988929.1 or WP_081587585.1

4. N-Acetyl-D-glucosamine(anhydrous)N-Acetylmuramyl-tetrapeptide amidase (periplasm) (AGM4PApp)
   N-Acetyl-D-glucosamine(anhydrous)N-Acetylmuramyl-tetrapeptide + H2O => L-alanine-D-glutamate-meso-2,6-diaminoheptanedioate-D-alanine + N-Acetyl-D-glucosamine(anhydrous)N-Acetylmuramic acid  (periplasm)
   Genes: WP_007619336.1

5. Tetrapeptide (LalaDgluMdapDala) transport via ABC system (periplasm) (4PEPTabcpp)
   ATP [cytosol] + H2O [cytosol] + L-alanine-D-glutamate-meso-2,6-diaminoheptanedioate-D-alanine [periplasm] => L-alanine-D-glutamate-meso-2,6-diaminoheptanedioate-D-alanine [cytosol] + ADP [cytosol] + H+ [cytosol] + Phosphate [cytosol]

6. UDP-N-acetylmuramate:L-alanyl-gamma-D-glutamyl-meso-diaminopimelate-D-alanine ligase (UM4PL)
   L-alanine-D-glutamate-meso-2,6-diaminoheptanedioate-D-alanine + ATP + UDP-N-acetylmuramate => ADP + H+ + Phosphate + UDP-N-acetylmuramoyl-L-alanyl-D-gamma-glutamyl-meso-2,6-diaminopimelate-D-alanine  (cytosol)
   Genes: WP_007621499.1

7. UDP-N-acetylmuramoyl-L-alanyl-D-gamma-glutamyl-meso-2,6-diaminopimelate-D-alanine L,D-carboxypeptidase (UM4PCP)
   H2O + UDP-N-acetylmuramoyl-L-alanyl-D-gamma-glutamyl-meso-2,6-diaminopimelate-D-alanine => D-Alanine + UDP-N-acetylmuramoyl-L-alanyl-D-gamma-glutamyl-meso-2,6-diaminopimelate  (cytosol)

8. GlcNAc-anhMurNAc transport in via proton symport (periplasm) (AGMt2pp)
   N-Acetyl-D-glucosamine(anhydrous)N-Acetylmuramic acid [periplasm] + H+ [periplasm] => N-Acetyl-D-glucosamine(anhydrous)N-Acetylmuramic acid [cytosol] + H+ [cytosol]
   Genes: WP_007622944.1

9. N-Acetyl-D-glucosamine(anhydrous)N-Acetylmuramyl beta -1,4-N-acetylglucosaminidase (AGMH)
   N-Acetyl-D-glucosamine(anhydrous)N-Acetylmuramic acid + H2O => N-Acetyl-D-glucosamine + 1,6-anhydrous-N-Acetylmuramate  (cytosol)
   Genes: WP_007615798.1

10. N-acetylglucosamine kinase (ACGAMK), EC 2.7.1.59
   N-Acetyl-D-glucosamine + ATP => N-Acetyl-D-glucosamine 6-phosphate + ADP + H+  (cytosol)
   Genes: WP_052151492.1

11. 1,6-anhydrous-N-Acetylmuramate kinase (ANHMK)
   1,6-anhydrous-N-Acetylmuramate + ATP + H2O => N-acetylmuramate 6-phosphate + ADP + H+  (cytosol)
   Genes: WP_007622606.1

12. GlcNAc-anhMurNAc tetrapeptide transport in via proton symport (periplasm) (AGM4Pt2pp)
   N-Acetyl-D-glucosamine(anhydrous)N-Acetylmuramyl-tetrapeptide [periplasm] + H+ [periplasm] => N-Acetyl-D-glucosamine(anhydrous)N-Acetylmuramyl-tetrapeptide [cytosol] + H+ [cytosol]
   Genes: WP_007622944.1

13. N-Acetyl-D-glucosamine(anhydrous)N-Acetylmuramyl-tetrapeptide amidase (AGM4PA)
   N-Acetyl-D-glucosamine(anhydrous)N-Acetylmuramyl-tetrapeptide + H2O => L-alanine-D-glutamate-meso-2,6-diaminoheptanedioate-D-alanine + N-Acetyl-D-glucosamine(anhydrous)N-Acetylmuramic acid  (cytosol)
   Genes: WP_007616414.1

14. N-Acetyl-D-glucosamine(anhydrous)N-Acetylmuramyl-tetrapeptide beta -1,4-N-acetylglucosaminidase (AGM4PH)
   N-Acetyl-D-glucosamine(anhydrous)N-Acetylmuramyl-tetrapeptide + H2O => N-Acetyl-D-glucosamine + 1,6-anhydrous-N-Acetylmuramyl-tetrapeptide  (cytosol)
   Genes: WP_007615798.1

15. Anhydrous-N-Acetylmuramyl-tetrapeptide amidase (AM4PA)
   1,6-anhydrous-N-Acetylmuramyl-tetrapeptide + H2O => L-alanine-D-glutamate-meso-2,6-diaminoheptanedioate-D-alanine + 1,6-anhydrous-N-Acetylmuramate  (cytosol)
   Genes: WP_007616414.1

16. Murein D,D-endopeptidase (murein4px4p) (periplasm) (MDDEP1pp)
   H2O + Two disacharide linked murein units, tetrapeptide corsslinked tetrapeptide (A2pm->D-ala) (middle of chain) => Two linked disacharide tetrapeptide murein units (uncrosslinked, middle of chain)  (periplasm)
   Genes: WP_081587519.1

17. Murein lytic transglycosylase (murein4p4p) (periplasm) (MLTGY1pp)
   Two linked disacharide tetrapeptide murein units (uncrosslinked, middle of chain) => 2 N-Acetyl-D-glucosamine(anhydrous)N-Acetylmuramyl-tetrapeptide  (periplasm)
   Genes: WP_007617516.1 or WP_007623866.1 or WP_039988929.1 or WP_081587585.1

18. Murein L,D-endopeptidase (murein3px3p) (periplasm) (MLDEP1pp)
   H2O + Two disacharide linked murein units, tripeptide crosslinked tripeptide (A2pm->A2pm) (middle of chain) => Two linked disacharide tripeptide murein units (uncrosslinked, middle of chain)  (periplasm)
   Genes: WP_007618130.1 or WP_007623239.1 or WP_007624396.1 or WP_007625790.1 or WP_039989858.1 or WP_081587482.1 or WP_085948780.1

19. Murein lytic transglycosylase (murein3p3p) (periplasm) (MLTGY3pp)
   Two linked disacharide tripeptide murein units (uncrosslinked, middle of chain) => 2 N-Acetyl-D-glucosamine(anhydrous)N-Acetylmuramyl-tripeptide  (periplasm)
   Genes: WP_007617516.1 or WP_007623866.1 or WP_039988929.1 or WP_081587585.1

20. GlcNAc-anhMurNAc tripeptide transport in via proton symport (periplasm) (AGM3Pt2pp)
   N-Acetyl-D-glucosamine(anhydrous)N-Acetylmuramyl-tripeptide [periplasm] + H+ [periplasm] => N-Acetyl-D-glucosamine(anhydrous)N-Acetylmuramyl-tripeptide [cytosol] + H+ [cytosol]
   Genes: WP_007622944.1

21. N-Acetyl-D-glucosamine(anhydrous)N-Acetylmuramyl-tripeptide amidase (AGM3PA)
   N-Acetyl-D-glucosamine(anhydrous)N-Acetylmuramyl-tripeptide + H2O => L-alanine-D-glutamate-meso-2,6-diaminoheptanedioate + N-Acetyl-D-glucosamine(anhydrous)N-Acetylmuramic acid  (cytosol)
   Genes: WP_007616414.1

22. UDP-N-acetylmuramate:L-alanyl-gamma-D-glutamyl-meso-diaminopimelate ligase (UM3PL)
   L-alanine-D-glutamate-meso-2,6-diaminoheptanedioate + ATP + UDP-N-acetylmuramate => ADP + H+ + Phosphate + UDP-N-acetylmuramoyl-L-alanyl-D-gamma-glutamyl-meso-2,6-diaminopimelate  (cytosol)
   Genes: WP_007621499.1

23. N-Acetyl-D-glucosamine(anhydrous)N-Acetylmuramyl-tripeptide beta -1,4-N-acetylglucosaminidase (AGM3PH)
   N-Acetyl-D-glucosamine(anhydrous)N-Acetylmuramyl-tripeptide + H2O => N-Acetyl-D-glucosamine + 1,6-anhydrous-N-Acetylmuramyl-tripeptide  (cytosol)
   Genes: WP_007615798.1

24. Anhydrous-N-Acetylmuramyl-tripeptide amidase (AM3PA)
   1,6-anhydrous-N-Acetylmuramyl-tripeptide + H2O => L-alanine-D-glutamate-meso-2,6-diaminoheptanedioate + 1,6-anhydrous-N-Acetylmuramate  (cytosol)
   Genes: WP_007616414.1

25. Murein L,D-endopeptidase (murein5px3p) (periplasm) (MLDEP2pp)
   H2O + Two disacharide linked murein units, pentapeptide corsslinked tripeptide (A2pm->A2pm) (middle of chain) => Two linked disacharide pentapeptide and tripeptide murein units (uncrosslinked, middle of chain)  (periplasm)
   Genes: WP_007618130.1 or WP_007623239.1 or WP_007624396.1 or WP_007625790.1 or WP_039989858.1 or WP_081587482.1 or WP_085948780.1

26. Murein lytic transglycosylase (murein4p3p) (periplasm) (MLTGY2pp)
   Two linked disacharide tetrapeptide and tripeptide murein units (uncrosslinked, middle of chain) => N-Acetyl-D-glucosamine(anhydrous)N-Acetylmuramyl-tripeptide + N-Acetyl-D-glucosamine(anhydrous)N-Acetylmuramyl-tetrapeptide  (periplasm)
   Genes: WP_007617516.1 or WP_007623866.1 or WP_039988929.1 or WP_081587585.1

Genes: WP_052151492.1, WP_007616414.1, WP_007615798.1, WP_007622944.1, WP_007619336.1, WP_007622606.1, WP_081587519.1, WP_007618130.1, WP_007623239.1, WP_007624396.1, WP_007625790.1, WP_039989858.1, WP_081587482.1, WP_085948780.1, WP_007617516.1, WP_007623866.1, WP_039988929.1, WP_081587585.1, WP_007621499.1